Ligases: forming carbon-carbon bonds (EC 6.4) in the metabolic network seed_Seed272947_1 of Rickettsia prowazekii (strain Madrid E)

- Acetyl-CoA:carbon-dioxide ligase (ADP-forming) (rxn06673): acetyl-CoA + Carboxybiotin-carboxyl-carrier protein <=> malonyl-CoA + Holo-[carboxylase] [cytoplasm]. Genes: peg.590. EC 6.4.1.2
